L-methionine biosynthesis via de novo pathway in Actinomadura soli

Class: Amino-acid biosynthesis. Proteins placed by automatic annotation (unreviewed entries).

Sub-pathway: L-homoserine from L-aspartate
Step 1 of 3: aspartate kinase (EC 2.7.2.4). Genes: ETD83_15260 (A0A5C4JEK2)
  L-aspartate + ATP = 4-phospho-L-aspartate + ADP [RHEA:23776]
Step 2 of 3: aspartate-semialdehyde dehydrogenase (EC 1.2.1.11). Genes: asd (ETD83_39080, A0A5C4IZP8)
  L-aspartate 4-semialdehyde + phosphate + NADP(+) = 4-phospho-L-aspartate + NADPH + H(+) [RHEA:24284]
Step 3 of 3: homoserine dehydrogenase (EC 1.1.1.3). Genes: ETD83_35525 (A0A5C4J1K5), ETD83_08090 (A0A5C4JGE5)
  L-homoserine + NAD(+) = L-aspartate 4-semialdehyde + NADH + H(+) [RHEA:15757]
  L-homoserine + NADP(+) = L-aspartate 4-semialdehyde + NADPH + H(+) [RHEA:15761]

Sub-pathway: L-methionine from L-homocysteine (MetE route)
Step 1 of 1: 5-methyltetrahydropteroyltriglutamate--homocysteine S-methyltransferase (EC 2.1.1.14). Genes: metE (ETD83_19810, A0A5C4J9I9)
  5-methyltetrahydropteroyltri-L-glutamate + L-homocysteine = tetrahydropteroyltri-L-glutamate + L-methionine [RHEA:21196]

Sub-pathway: L-methionine from L-homocysteine (MetH route)
Step 1 of 1: methionine synthase (EC 2.1.1.13). Genes: metH (ETD83_21930, A0A5C4J8Q8)
  (6S)-5-methyl-5,6,7,8-tetrahydrofolate + L-homocysteine = (6S)-5,6,7,8-tetrahydrofolate + L-methionine [RHEA:11172]
